Gut microbiome atlas model msp_0404: Arginine and proline metabolism
Organism: unclassified Clostridiales 5 (metagenomic species pangenome msp_0404)
21 reactions.
The model file names no subsystems; reactions are grouped by the subsystem or pathway that their identifiers have in BiGG, VMH, KEGG or MetaCyc, so a group may be only a fragment of its pathway.

reaction | equation | compartment | EC | gene rule | PMID
N2-Acetyl-L-ornithine amidohydrolase | H2O + N-Acetylornithine → Acetate + Ornithine | cytosol | 3.5.1.14, 3.5.1.16 | - | -
L-Ornithine carboxy-lyase | Ornithine + H+ → CO2 + Putrescine | cytosol | 4.1.1.17 | - | -
Acetyl-CoA:alkane-alpha,omega-diamine N-acetyltransferase | Acetyl-CoA + Putrescine → CoA + H+ + N-Acetylputrescine | cytosol | 2.3.1.57 | - | -
Carbamoyl-phosphate:L-ornithine carbamoyltransferase | Ornithine + Carbamoylphosphate → Phosphate + 2 H+ + Citrulline | cytosol | 2.1.3.3 | - | -
L-Arginine,NADPH:oxygen oxidoreductase (nitric-oxide-forming) | 3 NADPH + 4 O2 + 2 L-Arginine + 3 H+ ⇌ 4 H2O + 3 NADP + 2 Citrulline + 2 NO | cytosol | 1.14.13.39 | - | -
N2-Acetyl-L-ornithine:L-glutamate N-acetyltransferase | L-Glutamate + N-Acetylornithine ⇌ Ornithine + N-Acetyl-L-glutamate | cytosol | 2.3.1.35 | - | -
ATP:N-acetyl-L-glutamate 5-phosphotransferase | ATP + H+ + N-Acetyl-L-glutamate ⇌ ADP + n-acetylglutamyl-phosphate | cytosol | 2.7.2.8 | - | -
N-Acetyl-L-glutamate-5-semialdehyde:NADP+ 5-oxidoreductase | NADP + Phosphate + 2-Acetamido-5-oxopentanoate ⇌ NADPH + n-acetylglutamyl-phosphate | cytosol | 1.2.1.38 | - | -
L-Proline:NAD+ 5-oxidoreductase | NAD + L-Proline ⇌ NADH + H+ + 1-Pyrroline-5-carboxylate | cytosol | 1.5.1.2 | - | -
L-Proline:NADP+ 5-oxidoreductase | NADP + L-Proline ⇌ NADPH + H+ + 1-Pyrroline-5-carboxylate | cytosol | 1.5.1.2 | - | -
Creatinine amidohydrolase | H2O + Creatinine → Creatine | cytosol | 3.5.2.10 | - | -
4-Aminobutyraldehyde:NAD+ oxidoreductase | H2O + NADP + 4-Aminobutanal → NADPH + 2 H+ + GABA | cytosol | 1.2.1.3 | - | -
N2-Acetyl-L-ornithine:2-oxoglutarate aminotransferase | 2-Oxoglutarate + N-Acetylornithine ⇌ L-Glutamate + 2-Acetamido-5-oxopentanoate | cytosol | 2.6.1.11 | - | -
ATP:L-glutamate 5-phosphotransferase | ATP + L-Glutamate + H+ ⇌ ADP + L-Glutamyl 5-phosphate | cytosol | 2.7.2.11 | - | -
L-Glutamate-5-semialdehyde:NADP+ 5-oxidoreductase (phosphorylationg) | NADP + Phosphate + L-Glutamate5-semialdehyde ⇌ NADPH + L-Glutamyl 5-phosphate | cytosol | 1.2.1.41 | - | -
Acetyl-CoA:L-glutamate N-acetyltransferase | Acetyl-CoA + L-Glutamate → CoA + H+ + N-Acetyl-L-glutamate | cytosol | 2.3.1.1 | - | -
4-aminobutanal:NAD+ 1-oxidoreductase | H2O + NAD + 4-Aminobutanal → NADH + 2 H+ + GABA | cytosol | 1.2.1.19, 1.2.1.3 | - | -
4-Guanidinobutanamide amidohydrolase | H2O + 4-Guanidinobutanamide → NH3 + 4-Guanidinobutanoate | cytosol | 3.5.1.4 | - | -
trans-4-Hydroxy-L-proline:NAD+ 5-oxidoreductase | NAD + trans-4-Hydroxy-L-proline ⇌ NADH + H+ + 3-Hydroxy-L-1-pyrroline-5-carboxylate | cytosol | 1.5.1.2, 1.5.1.12 | - | -
trans-4-Hydroxy-L-proline:NADP+ 5-oxidoreductase | NADP + trans-4-Hydroxy-L-proline ⇌ NADPH + H+ + 3-Hydroxy-L-1-pyrroline-5-carboxylate | cytosol | 1.5.1.2, 1.5.1.12 | - | -
N4-Acetylaminobutanal:NAD+ oxidoreductase | H2O + NAD + N4-Acetylaminobutanal → NADH + 2 H+ + 4-Acetamidobutanoate | cytosol | 1.2.1.3 | - | -